Organism: Triticum aestivum
Source: MapMan bin assignment (PLAZA 5.0)

Genes assigned to this bin (6):
- LOC123162744 (solute carrier family 40 member 1)
- LOC123100473 (solute carrier family 40 member 1)
- LOC123166198 (solute carrier family 40 member 1)
- LOC123151714 (solute carrier family 40 member 1)
- LOC123108304 (solute carrier family 40 member 1)
- LOC123093608 (solute carrier family 40 member 1)

MapMan bin: Nutrient uptake > metal homeostasis > iron > long-distance iron transport > ferric cation chelator protein (FPN)
Identifier: 25.4.2.5.2
Parent bin: Nutrient uptake > metal homeostasis > iron > long-distance iron transport
